Fatty acid biosynthesis in Legionella pneumophila subsp. pneumophila str. Philadelphia 1

Class: Lipid metabolism. Proteins placed by automatic annotation (unreviewed entries).

Member: enoyl-[acyl-carrier-protein] reductase (NADH) (EC 1.3.1.9). Genes: fabI (lpg1854, Q5ZUE4)
  a 2,3-saturated acyl-[ACP] + NAD(+) = a (2E)-enoyl-[ACP] + NADH + H(+) [RHEA:10240]
Member: beta-ketoacyl-[acyl-carrier-protein] synthase III (EC 2.3.1.180). Genes: fabH (lpg1393, Q5ZVP7)
  malonyl-[ACP] + acetyl-CoA + H(+) = 3-oxobutanoyl-[ACP] + CO2 + CoA [RHEA:12080]
Member: 3-oxoacyl-[acyl-carrier-protein] reductase (EC 1.1.1.100). Genes: fabG (lpg1395, Q5ZVP5)
  a (3R)-hydroxyacyl-[ACP] + NADP(+) = a 3-oxoacyl-[ACP] + NADPH + H(+) [RHEA:17397]
Member: beta-ketoacyl-[acyl-carrier-protein] synthase I (EC 2.3.1.41); beta-ketoacyl-[acyl-carrier-protein] synthase II (EC 2.3.1.179). Genes: fabF1 (lpg1397, Q5ZVP3), fabF (lpg0361, Q5ZYL1)
  a fatty acyl-[ACP] + malonyl-[ACP] + H(+) = a 3-oxoacyl-[ACP] + holo-[ACP] + CO2 [RHEA:22836]
  (9Z)-hexadecenoyl-[ACP] + malonyl-[ACP] + H(+) = 3-oxo-(11Z)-octadecenoyl-[ACP] + holo-[ACP] + CO2 [RHEA:55040]
Other members. Genes: pksJ (lpg2186, Q5ZTH6), lpg1939 (Q5ZU69), acpP (lpg1396, Q5ZVP4), lpg0463 (Q5ZYA9), acpP (lpg0359, Q5ZYL3)
